Erythritol degradation in Acetobacter aceti

Class: Carbohydrate metabolism. Proteins placed by automatic annotation (unreviewed entries).

Member: L-erythrulose-1-phosphate isomerase (EC 5.3.1.33). Genes: tpiA (A0U92_05000, A0A1U9KEM9)
  L-erythrulose 1-phosphate = D-erythrulose 4-phosphate [RHEA:49588]
